1,4-dihydroxy-2-naphthoate biosynthesis in Pluralibacter gergoviae

Class: Quinol/quinone metabolism. Proteins placed by automatic annotation (unreviewed entries).

Sub-pathway: 1,4-dihydroxy-2-naphthoate from chorismate
Step 1 of 7: isochorismate synthase (EC 5.4.4.2). Genes: menF (ABW06_10265, A0A0J5LWD7)
  chorismate = isochorismate [RHEA:18985]
Step 2 of 7: 2-succinyl-5-enolpyruvyl-6-hydroxy-3-cyclohexene-1-carboxylic-acid synthase (EC 2.2.1.9). Genes: menD (ABW06_10270, A0A0J5PUG8)
  isochorismate + 2-oxoglutarate + H(+) = 5-enolpyruvoyl-6-hydroxy-2-succinyl-cyclohex-3-ene-1-carboxylate + CO2 [RHEA:25593]
Step 3 of 7: 2-succinyl-6-hydroxy-2,4-cyclohexadiene-1-carboxylate synthase (EC 4.2.99.20). Genes: menH (ABW06_10275, A0A0J5L4V5)
  5-enolpyruvoyl-6-hydroxy-2-succinyl-cyclohex-3-ene-1-carboxylate = (1R,6R)-6-hydroxy-2-succinyl-cyclohexa-2,4-diene-1-carboxylate + pyruvate [RHEA:25597]
Step 4 of 7: o-succinylbenzoate synthase (EC 4.2.1.113). Genes: menC (ABW06_10285, A0A0J5NZW4)
  (1R,6R)-6-hydroxy-2-succinyl-cyclohexa-2,4-diene-1-carboxylate = 2-succinylbenzoate + H2O [RHEA:10196]
Step 6 of 7: 1,4-dihydroxy-2-naphthoyl-CoA synthase (EC 4.1.3.36). Genes: menB (ABW06_10280, A0A089R1R2)
  2-succinylbenzoyl-CoA + H(+) = 1,4-dihydroxy-2-naphthoyl-CoA + H2O [RHEA:26562]
Step 7 of 7: 1,4-dihydroxy-2-naphthoyl-CoA hydrolase (EC 3.1.2.28). Genes: menI (ABW06_00430, A0A089PMQ5)
  1,4-dihydroxy-2-naphthoyl-CoA + H2O = 1,4-dihydroxy-2-naphthoate + CoA + H(+) [RHEA:26309]
